# Photosynthesis > photophosphorylation > chlororespiration > NADH dehydrogenase-like (NDH) complex > subcomplex A > component NdhI

Organism: Petunia axillaris
Source: MapMan bin assignment (PLAZA 5.0)

Genes assigned to this bin (3):
- Peaxi162Scf00030g02119
- Peaxi162Scf00137g00153
- Peaxi162Scf00269g01411

Identifier: 1.1.8.1.2.2
Parent bin: Photosynthesis > photophosphorylation > chlororespiration > NADH dehydrogenase-like (NDH) complex > subcomplex A
